Pathway: Valine, leucine and isoleucine biosynthesis - Gottschalkiaceae bacterium SANA
KEGG pathway gbx00290
Organism: Gottschalkiaceae bacterium SANA (Prokaryotes > Bacteria > other Bacillota > unclassified Gottschalkiaceae)
The steps and any description are KEGG's general ones. This genome's genes are matched to them by orthology.
Only part of this genome's gene assignments is listed here.
Class: Metabolism > Amino acid metabolism

## Valine/isoleucine biosynthesis, pyruvate => valine / 2-oxobutanoate => isoleucine (module M00019, complete in this genome)
1) Pyruvate => (S)-2-Acetolactate. (S)-2-Acetolactate + CO2 <=> 2 Pyruvate (R00226, EC 2.2.1.6). Catalysed by acetolactate synthase I/II/III large subunit: SANA_09250, ilvB_1 (SANA_10180), ilvB_2 (SANA_10220); acetolactate synthase I/III small subunit: ilvN (SANA_09240).
2) (S)-2-Acetolactate <=> 3-Hydroxy-3-methyl-2-oxobutanoic acid (R05071, EC 1.1.1.86). Catalysed by ketol-acid reductoisomerase: ilvC_1 (SANA_10170), ilvC_2 (SANA_10200).
3) 3-Hydroxy-3-methyl-2-oxobutanoic acid <=> (R)-2,3-Dihydroxy-3-methylbutanoate. (R)-2,3-Dihydroxy-3-methylbutanoate + NADP+ <=> 3-Hydroxy-3-methyl-2-oxobutanoic acid + NADPH + H+ (R04440, EC 1.1.1.86). Catalysed by ketol-acid reductoisomerase: ilvC_1, ilvC_2.
  Alternative to steps 2-3: (S)-2-Acetolactate => (R)-2,3-Dihydroxy-3-methylbutanoate. (R)-2,3-Dihydroxy-3-methylbutanoate + NADP+ <=> (S)-2-Acetolactate + NADPH + H+ (R04439, EC 1.1.1.86). Catalysed by ketol-acid reductoisomerase: ilvC_1, ilvC_2.
4) (R)-2,3-Dihydroxy-3-methylbutanoate => 3-Methyl-2-oxobutanoic acid. (R)-2,3-Dihydroxy-3-methylbutanoate <=> 3-Methyl-2-oxobutanoic acid + H2O (R04441, EC 4.2.1.9). Catalysed by dihydroxy-acid dehydratase: ilvD (SANA_10210).
5) 3-Methyl-2-oxobutanoic acid => L-Valine. Reaction R01214.
6) New starting compound: 2-Oxobutanoate => (S)-2-Aceto-2-hydroxybutanoate. Pyruvate + 2-Oxobutanoate <=> (S)-2-Aceto-2-hydroxybutanoate + CO2 (R08648, EC 2.2.1.6). Catalysed by acetolactate synthase I/II/III large subunit: SANA_09250, ilvB_1, ilvB_2; acetolactate synthase I/III small subunit: ilvN.
7) (S)-2-Aceto-2-hydroxybutanoate <=> (R)-3-Hydroxy-3-methyl-2-oxopentanoate (R05069, EC 1.1.1.86). Catalysed by ketol-acid reductoisomerase: ilvC_1, ilvC_2.
8) (R)-3-Hydroxy-3-methyl-2-oxopentanoate <=> (R)-2,3-Dihydroxy-3-methylpentanoate. (R)-2,3-Dihydroxy-3-methylpentanoate + NADP+ <=> (R)-3-Hydroxy-3-methyl-2-oxopentanoate + NADPH + H+ (R05068, EC 1.1.1.86). Catalysed by ketol-acid reductoisomerase: ilvC_1, ilvC_2.
9) (R)-2,3-Dihydroxy-3-methylpentanoate => (S)-3-Methyl-2-oxopentanoic acid. (R)-2,3-Dihydroxy-3-methylpentanoate <=> (S)-3-Methyl-2-oxopentanoic acid + H2O (R05070, EC 4.2.1.9). Catalysed by dihydroxy-acid dehydratase: ilvD.
10) (S)-3-Methyl-2-oxopentanoic acid => L-Isoleucine. Reaction R02199.

## Further reactions
  L-Threonine => 2-Oxobutanoate. L-Threonine <=> 2-Oxobutanoate + Ammonia (R00996, EC 4.3.1.19). Catalysed by threonine dehydratase: ilvA (SANA_10090).
  (R)-2-Methylmalate => 2-Methylmaleate. (R)-2-Methylmalate <=> 2-Methylmaleate + H2O (R03896, EC 4.2.1.35). Catalysed by 3-isopropylmalate/(R)-2-methylmalate dehydratase small subunit: leuD (SANA_10120).
  2-Methylmaleate => D-erythro-3-Methylmalate. 2-Methylmaleate + H2O <=> D-erythro-3-Methylmalate (R03898, EC 4.2.1.35). Catalysed by 3-isopropylmalate/(R)-2-methylmalate dehydratase small subunit: leuD.
  D-erythro-3-Methylmalate => 2-Oxobutanoate. 2-Oxobutanoate + CO2 + NADH + H+ <=> D-erythro-3-Methylmalate + NAD+ (R00994, EC 1.1.1.85). Catalysed by 3-isopropylmalate dehydrogenase: leuB (SANA_10130).
  alpha-Isopropylmalate <=> 2-Isopropylmaleate. alpha-Isopropylmalate <=> 2-Isopropylmaleate + H2O (R03968, EC 4.2.1.33). Catalysed by 3-isopropylmalate/(R)-2-methylmalate dehydratase small subunit: leuD.
  (2R,3S)-3-Isopropylmalate <=> 2-Isopropylmaleate. (2R,3S)-3-Isopropylmalate <=> 2-Isopropylmaleate + H2O (R04001, EC 4.2.1.33). Catalysed by 3-isopropylmalate/(R)-2-methylmalate dehydratase small subunit: leuD.
  (2R,3S)-3-Isopropylmalate <=> (2S)-2-Isopropyl-3-oxosuccinate. (2R,3S)-3-Isopropylmalate + NAD+ <=> (2S)-2-Isopropyl-3-oxosuccinate + NADH + H+ (R04426, EC 1.1.1.85). Catalysed by 3-isopropylmalate dehydrogenase: leuB.

## Modules complete in this genome
  Valine/isoleucine biosynthesis, pyruvate => valine / 2-oxobutanoate => isoleucine (M00019)
  Isoleucine biosynthesis, threonine => 2-oxobutanoate => isoleucine (M00570)
